A KEGG organism pathway
Organism: Levilactobacillus suantsaii (Prokaryotes > Bacteria > Bacilli > Levilactobacillus)
Projected from a reference pathway through KEGG orthologs, so not all of it need apply to this organism.
Only part of this genome's gene assignments is listed here.

[Reactions]
  L-Methionine => S-Adenosyl-L-methionine. Orthophosphate + Diphosphate + S-Adenosyl-L-methionine <=> ATP + L-Methionine + H2O (R00177, EC 2.5.1.6). Catalysed by S-adenosylmethionine synthetase: H3M12_07595.
  cis-beta-D-Glucosyl-2-hydroxycinnamate => cis-2-Hydroxycinnamate. cis-beta-D-Glucosyl-2-hydroxycinnamate + H2O <=> cis-2-Hydroxycinnamate + D-Glucose (R04998, EC 3.2.1.21). Catalysed by beta-glucosidase: H3M12_00735, H3M12_01170.

This pathway is Biosynthesis of various plant secondary metabolites - Levilactobacillus suantsaii.
KEGG pathway lsua00999
Class: Metabolism > Biosynthesis of other secondary metabolites
